One subsystem of Fruitfly-GEM, a genome-scale metabolic model of Drosophila melanogaster, version 2.1.0: 4 reactions and 5 genes.

1. beta-galactosidase (GA1), EC 3.2.1.23
   GA1 + H2O -> GA2 + galactose  (cytosol)
   Genes: CG9701 and (Ect3 or Gal) and Ect3

2. beta-N-acetylhexosaminidase (GA2), EC 3.2.1.52
   GA2 + H2O -> LacCer pool + N-acetylgalactosamine  (cytosol)
   Genes: fdl or CG7985

3. beta-galactosidase (GM1), EC 3.2.1.23
   GM1 + H2O -> galactose + GM2  (cytosol)
   Genes: CG9701 and (Ect3 or Gal) and Ect3

4. beta-N-acetylhexosaminidase (GM2), EC 3.2.1.52
   GM2 + H2O -> GM3 + N-acetylgalactosamine  (cytosol)
   Genes: fdl or CG7985

Subsystem: Glycosphingolipid biosynthesis-ganglio series